Cysteine and methionine metabolism in Candidatus Endolissoclinum faulkneri L2
Subsystem of KBase model GCF_000319385.1, a genome-scale metabolic model of Candidatus Endolissoclinum faulkneri L2. It holds 11 reactions and 9 genes.
The model file names no subsystems; reactions are grouped by the subsystem or pathway that their identifiers have in BiGG, VMH, KEGG or MetaCyc, so a group may be only a fragment of its pathway.

reaction | equation | compartment | EC | gene rule | PMID
rxn00952_c0: O-acetyl-L-homoserine:hydrogen sulfide S-(3-amino-3-carboxypropyl)transferase | H2S + O-Acetyl-L-homoserine → Acetate + Homocysteine | cytosol | 2.5.1.49, 4.2.99.10 | A1OE_RS02920 | -
rxn00693_c0: 5-Methyltetrahydrofolate:L-homocysteine S-methyltransferase | Homocysteine + 5-Methyltetrahydrofolate ⇌ L-Methionine + Tetrahydrofolate | cytosol | 2.1.1.13 | A1OE_RS00915 and A1OE_RS00910 | -
rxn00126_c0: ATP:L-methionine S-adenosyltransferase | H2O + ATP + L-Methionine → Phosphate + PPi + S-Adenosyl-L-methionine + H+ | cytosol | 2.5.1.6 | A1OE_RS00255 | -
rxn00127_c0: S-adenosyl-L-methionine carboxy-lyase [(5-deoxy-5-adenosyl)(3-aminopropyl)methylsulfonium-forming] | S-Adenosyl-L-methionine + H+ → CO2 + S-Adenosylmethioninamine | cytosol | 4.1.1.50 | A1OE_RS03140 | -
rxn01406_c0: S-Adenosylmethioninamine:putrescine 3-aminopropyltransferase | Putrescine + S-Adenosylmethioninamine → H+ + 5-Methylthioadenosine + Spermidine | cytosol | 2.5.1.16 | A1OE_RS03145 | -
rxn06077_c0: L-methionine:oxidized-thioredoxin S-oxidoreductase | H2O + L-Methionine + trdox ⇌ L-Methionine S-oxide + trdrd | cytosol | 1.8.4.13, 1.8.4.14 | A1OE_RS02575 | -
rxn06078_c0: O-acetyl-L-homoserine acetate-lyase (L-homocysteine forming) | H2S2O3 + O-Acetyl-L-homoserine + trdrd → Acetate + H+ + Sulfite + Homocysteine + trdox | cytosol | - | A1OE_RS02920 | -
rxn00141_c0: S-Adenosyl-L-homocysteine hydrolase | H2O + S-Adenosyl-homocysteine ⇌ Homocysteine + Adenosine | cytosol | 3.3.1.1 | A1OE_RS04040 | -
rxn01304_c0: Succinyl-CoA:L-homoserine O-succinyltransferase | Succinyl-CoA + L-Homoserine → CoA + O-Succinyl-L-homoserine | cytosol | 2.3.1.46 | A1OE_RS02825 | -
rxn05957_c0: O4-succinyl-L-homoserine:hydrogen sulfide S-(3-amino-3-carboxypropyl)transferase | H2S + O-Succinyl-L-homoserine → Succinate + Homocysteine | cytosol | 2.5.1.-, 2.5.1.48 | A1OE_RS02920 | -
rxn00740_c0: O-Succinyl-L-homoserine succinate-lyase (deaminating; 2-oxobutanoate-forming) | H2O + O-Succinyl-L-homoserine → NH3 + Succinate + H+ + 2-Oxobutyrate | cytosol | 2.5.1.48, 4.3.1.- | - | -